Pathway: Virion - Flavivirus and Alphavirus - Macrotis lagotis (bilby)
KEGG pathway mlao03264
Organism: Macrotis lagotis (bilby) (Eukaryotes > Animals > Mammals > other Metatheria)
Projected from a reference pathway through KEGG orthologs, so not all of it need apply to this organism.
Only part of this genome's gene assignments is listed here.
Class: Genetic Information Processing > Information processing in viruses

Genes:
- TYRO3 (141522064): TYRO3 protein tyrosine kinase 3 [K05116; EC 2.7.10.1]
